Methylamine degradation in Nocardioides aurantiacus

Class: One-carbon metabolism. Proteins placed by automatic annotation (unreviewed entries).

Other members. Genes: EDD33_2581 (A0A3N2CVY7)
